L-methionine biosynthesis via salvage pathway in Alkalihalobacillus alcalophilus ATCC 27647 = CGMCC 1.3604

Class: Amino-acid biosynthesis. Proteins placed by automatic annotation (unreviewed entries).

Sub-pathway: S-methyl-5-thio-alpha-D-ribose 1-phosphate from S-methyl-5'-thioadenosine (hydrolase route)
Step 1 of 2: adenosylhomocysteine nucleosidase (EC 3.2.2.9); methylthioadenosine nucleosidase (EC 3.2.2.16). Genes: mtnN (BALCAV_0206940, A0A094WPP9)
  S-methyl-5'-thioadenosine + H2O = 5-(methylsulfanyl)-D-ribose + adenine [RHEA:13617]
  S-adenosyl-L-homocysteine + H2O = S-(5-deoxy-D-ribos-5-yl)-L-homocysteine + adenine [RHEA:17805]
  5'-deoxyadenosine + H2O = 5-deoxy-D-ribose + adenine [RHEA:29859]
Step 2 of 2: S-methyl-5-thioribose kinase (EC 2.7.1.100). Genes: mtnK (BALCAV_0212365, A0A094WMC3)
  5-(methylsulfanyl)-D-ribose + ATP = 5-(methylsulfanyl)-alpha-D-ribose 1-phosphate + ADP + H(+) [RHEA:22312]

Sub-pathway: L-methionine from S-methyl-5-thio-alpha-D-ribose 1-phosphate
Step 1 of 6: S-methyl-5-thioribose-1-phosphate isomerase (EC 5.3.1.23). Genes: mtnA (BALCAV_0212360, A0A094YUD3)
  5-(methylsulfanyl)-alpha-D-ribose 1-phosphate = 5-(methylsulfanyl)-D-ribulose 1-phosphate [RHEA:19989]
Step 2 of 6: methylthioribulose 1-phosphate dehydratase (EC 4.2.1.109). Genes: mtnB (BALCAV_0220875, A0A094YQG6)
  5-(methylsulfanyl)-D-ribulose 1-phosphate = 5-methylsulfanyl-2,3-dioxopentyl phosphate + H2O [RHEA:15549]
Step 5 of 6: acireductone dioxygenase (Fe(2+)-requiring) (EC 1.13.11.54); acireductone dioxygenase (Ni(2+)-requiring) (EC 1.13.11.53). Genes: mtnD (BALCAV_0220870, A0A094WG00)
  1,2-dihydroxy-5-(methylsulfanyl)pent-1-en-3-one + O2 = 4-methylsulfanyl-2-oxobutanoate + formate + 2 H(+) [RHEA:24504]
  1,2-dihydroxy-5-(methylsulfanyl)pent-1-en-3-one + O2 = 3-(methylsulfanyl)propanoate + CO + formate + 2 H(+) [RHEA:14161]

Not placed at a step:
Other members. Genes: BALCAV_0215190 (A0A094WIG0)
